Clusters of the STRING functional association network
Organism: Bombyx mori

Carboxylesterase family, and Alpha/beta hydrolase fold: ace1, ae3, H9IU43_BOMMO, H9IU45_BOMMO, H9IU47_BOMMO, H9IVG2_BOMMO, H9IX73_BOMMO, H9IXI0_BOMMO, H9IXI1_BOMMO, H9IY36_BOMMO, H9IY37_BOMMO, H9IY47_BOMMO, H9J2I7_BOMMO, H9J8G3_BOMMO, H9J990_BOMMO, Ae25, H9JII7_BOMMO, H9JJ43_BOMMO, Bmcce-2, Ae45, H9JT60_BOMMO, H9JY45_BOMMO
Carboxylesterase family, and Alpha/beta hydrolase fold: ace1, H9IU43_BOMMO, H9IU45_BOMMO, H9IVG2_BOMMO, H9IX73_BOMMO, H9IXI0_BOMMO, H9IXI1_BOMMO, H9IY36_BOMMO, H9IY37_BOMMO, H9J2I7_BOMMO, H9J990_BOMMO, H9JII7_BOMMO, H9JJ43_BOMMO, Bmcce-2, Ae45, H9JT60_BOMMO, H9JY45_BOMMO
Carboxylesterase family, and Alpha/beta hydrolase fold: H9IU45_BOMMO, H9IVG2_BOMMO, H9IX73_BOMMO, H9IXI0_BOMMO, H9IY36_BOMMO, H9IY37_BOMMO, H9J2I7_BOMMO, H9JJ43_BOMMO, H9JT60_BOMMO, H9JY45_BOMMO
Trans-synaptic protein complex, and Carboxylesterase family: H9IU45_BOMMO, H9IX73_BOMMO, H9IY36_BOMMO, H9IY37_BOMMO, H9JY45_BOMMO
Presynaptic membrane assembly: H9IY40_BOMMO, H9IY49_BOMMO, H9IY51_BOMMO, H9IY52_BOMMO, H9J5F7_BOMMO, H9J5F8_BOMMO, H9JFL0_BOMMO
Mixed, incl. Pacifastin inhibitor (LCMII), and Peptidase family M28: H9J065_BOMMO, H9J3Y7_BOMMO, H9JSS8_BOMMO, H9JSS9_BOMMO, H9JWF9_BOMMO
Mixed, incl. Cytochrome b5-like Heme/Steroid binding domain, and 13-prostaglandin reductase activity: CYP366A1, H9J7L3_BOMMO, H9JBC2_BOMMO, Be2, H9JXE2_BOMMO, Q1HQ61_BOMMO
Leucine-rich repeats, outliers, and Unblocking of NMDA receptors, glutamate binding and activation: H9ISA3_BOMMO, H9ISZ7_BOMMO, H9IT21_BOMMO, H9IT22_BOMMO, H9ITG3_BOMMO, H9ITG4_BOMMO, H9ITI6_BOMMO, H9ITI7_BOMMO, H9ITR4_BOMMO, H9ITR5_BOMMO, H9ITV4_BOMMO, H9IWT0_BOMMO, H9IYW6_BOMMO, H9IZD1_BOMMO, H9IZD2_BOMMO, H9IZD3_BOMMO, H9IZE6_BOMMO, H9J0G2_BOMMO, H9J0P9_BOMMO, H9J1K3_BOMMO, H9J1S1_BOMMO, H9J377_BOMMO, H9J3T4_BOMMO, H9J813_BOMMO, H9J843_BOMMO, H9J901_BOMMO, H9J9Q1_BOMMO, H9J9W3_BOMMO, H9JAH0_BOMMO, H9JAH1_BOMMO, H9JAH2_BOMMO, H9JCM7_BOMMO, H9JCP9_BOMMO, Dsclp, H9JDV9_BOMMO, H9JFL1_BOMMO, H9JG57_BOMMO, H9JGC9_BOMMO, H9JGD6_BOMMO, H9JGE2_BOMMO, H9JGE5_BOMMO, H9JGM2_BOMMO, H9JIK7_BOMMO, H9JIK8_BOMMO, H9JIM0_BOMMO, H9JKT4_BOMMO, H9JLC1_BOMMO, H9JLI1_BOMMO, H9JNC2_BOMMO, H9JNH9_BOMMO, H9JNJ5_BOMMO, H9JNJ6_BOMMO, H9JP66_BOMMO, H9JQ85_BOMMO, H9JSL8_BOMMO, H9JSP6_BOMMO, H9JW29_BOMMO, H9JWT6_BOMMO, H9JYC4_BOMMO
Leucine-rich repeats, typical (most populated) subfamily, and Leucine rich repeat: H9ISA3_BOMMO, H9ISZ7_BOMMO, H9ITG3_BOMMO, H9ITG4_BOMMO, H9ITV4_BOMMO, H9IWT0_BOMMO, H9IZD1_BOMMO, H9IZD2_BOMMO, H9IZD3_BOMMO, H9IZE6_BOMMO, H9J0P9_BOMMO, H9J1K3_BOMMO, H9J1S1_BOMMO, H9J377_BOMMO, H9J3T4_BOMMO, H9J813_BOMMO, H9J843_BOMMO, H9J901_BOMMO, H9J9Q1_BOMMO, H9J9W3_BOMMO, H9JCP9_BOMMO, Dsclp, H9JDV9_BOMMO, H9JFL1_BOMMO, H9JG57_BOMMO, H9JGC9_BOMMO, H9JGD6_BOMMO, H9JGE2_BOMMO, H9JGE5_BOMMO, H9JGM2_BOMMO, H9JIM0_BOMMO, H9JLC1_BOMMO, H9JNC2_BOMMO, H9JNH9_BOMMO, H9JNJ5_BOMMO, H9JNJ6_BOMMO, H9JP66_BOMMO, H9JSL8_BOMMO, H9JSP6_BOMMO, H9JWT6_BOMMO, H9JYC4_BOMMO
Leucine-rich repeats, typical (most populated) subfamily, and Leucine rich repeat: H9ISA3_BOMMO, H9ITG3_BOMMO, H9ITG4_BOMMO, H9ITV4_BOMMO, H9IWT0_BOMMO, H9IZD1_BOMMO, H9IZD2_BOMMO, H9IZD3_BOMMO, H9IZE6_BOMMO, H9J1K3_BOMMO, H9J3T4_BOMMO, H9J813_BOMMO, H9J901_BOMMO, H9J9Q1_BOMMO, H9J9W3_BOMMO, H9JCP9_BOMMO, Dsclp, H9JDV9_BOMMO, H9JFL1_BOMMO, H9JG57_BOMMO, H9JGC9_BOMMO, H9JGD6_BOMMO, H9JGE2_BOMMO, H9JGE5_BOMMO, H9JIM0_BOMMO, H9JLC1_BOMMO, H9JNC2_BOMMO, H9JNH9_BOMMO, H9JNJ5_BOMMO, H9JSL8_BOMMO, H9JSP6_BOMMO, H9JWT6_BOMMO, H9JYC4_BOMMO
Leucine-rich repeats, typical (most populated) subfamily, and Leucine rich repeat: H9ISA3_BOMMO, H9ITV4_BOMMO, H9IWT0_BOMMO, H9IZD1_BOMMO, H9IZD2_BOMMO, H9IZE6_BOMMO, H9J1K3_BOMMO, H9J3T4_BOMMO, H9J813_BOMMO, H9J901_BOMMO, H9J9Q1_BOMMO, H9J9W3_BOMMO, H9JCP9_BOMMO, Dsclp, H9JDV9_BOMMO, H9JFL1_BOMMO, H9JG57_BOMMO, H9JGC9_BOMMO, H9JGD6_BOMMO, H9JGE2_BOMMO, H9JGE5_BOMMO, H9JIM0_BOMMO, H9JLC1_BOMMO, H9JNC2_BOMMO, H9JNH9_BOMMO, H9JNJ5_BOMMO, H9JSP6_BOMMO, H9JYC4_BOMMO
Leucine-rich repeats, outliers: H9ISA3_BOMMO, H9ITV4_BOMMO, H9IWT0_BOMMO, H9IZD1_BOMMO, H9IZD2_BOMMO, H9IZE6_BOMMO, H9J3T4_BOMMO, H9J813_BOMMO, H9J901_BOMMO, H9J9Q1_BOMMO, H9JCP9_BOMMO, Dsclp, H9JDV9_BOMMO, H9JFL1_BOMMO, H9JG57_BOMMO, H9JGC9_BOMMO, H9JGD6_BOMMO, H9JGE2_BOMMO, H9JIM0_BOMMO, H9JNJ5_BOMMO, H9JSP6_BOMMO, H9JYC4_BOMMO
Leucine-rich repeats, outliers: H9ISA3_BOMMO, H9IWT0_BOMMO, H9IZD1_BOMMO, H9IZD2_BOMMO, H9IZE6_BOMMO, H9J3T4_BOMMO, H9J813_BOMMO, H9J9Q1_BOMMO, H9JCP9_BOMMO, Dsclp, H9JDV9_BOMMO, H9JFL1_BOMMO, H9JG57_BOMMO, H9JGE2_BOMMO, H9JNJ5_BOMMO, H9JSP6_BOMMO, H9JYC4_BOMMO
Leucine-rich repeats, outliers: H9ISA3_BOMMO, H9IWT0_BOMMO, H9IZD1_BOMMO, H9J813_BOMMO, H9J9Q1_BOMMO, H9JCP9_BOMMO, Dsclp, H9JGE2_BOMMO, H9JNJ5_BOMMO, H9JSP6_BOMMO
Mixed, incl. Drug-mediated inhibition of ERBB2 signaling, and Leucine rich repeat: H9ISA3_BOMMO, H9IWT0_BOMMO, H9IZD1_BOMMO, H9J813_BOMMO, Dsclp
Box C/D RNP complex: H9IS48_BOMMO, H9IW78_BOMMO, H9J7Z4_BOMMO, H9J993_BOMMO, H9JMI6_BOMMO
Unblocking of NMDA receptors, glutamate binding and activation, and Neurotransmitter binding: H9IT21_BOMMO, H9IT22_BOMMO, H9ITI6_BOMMO, H9ITI7_BOMMO, H9ITR5_BOMMO, H9IYW6_BOMMO, H9J0G2_BOMMO, H9JAH0_BOMMO, H9JAH1_BOMMO, H9JAH2_BOMMO, H9JCM7_BOMMO, H9JKT4_BOMMO, H9JLI1_BOMMO, H9JQ85_BOMMO, H9JW29_BOMMO
NMDA selective glutamate receptor complex, and NMDA glutamate receptor activity: H9IT21_BOMMO, H9IT22_BOMMO, H9JKT4_BOMMO, H9JLI1_BOMMO, H9JQ85_BOMMO
Trafficking of AMPA receptors, and PMP-22/EMP/MP20/Claudin tight junction: H9ITI6_BOMMO, H9ITI7_BOMMO, H9ITR5_BOMMO, H9J0G2_BOMMO, H9JCM7_BOMMO, H9JW29_BOMMO
Mixed, incl. Protein tyrosine phosphatase activity, and Axon target recognition: H9IS41_BOMMO, H9IUZ8_BOMMO, H9IUZ9_BOMMO, H9IV60_BOMMO, H9IV61_BOMMO, H9IXH8_BOMMO, H9J206_BOMMO, H9J4S3_BOMMO, H9J4S4_BOMMO, H9J651_BOMMO, H9J745_BOMMO, H9J7V7_BOMMO, H9JBP0_BOMMO, Lgr, H9JK88_BOMMO, Noki, H9JR88_BOMMO, H9JRE6_BOMMO, H9JS49_BOMMO, H9JUW4_BOMMO
Axon target recognition, and Protein tyrosine phosphatase activity: H9IUZ8_BOMMO, H9IUZ9_BOMMO, H9IV60_BOMMO, H9IV61_BOMMO, H9IXH8_BOMMO, H9J651_BOMMO, H9J745_BOMMO, Lgr, Noki, H9JR88_BOMMO, H9JRE6_BOMMO, H9JS49_BOMMO, H9JUW4_BOMMO
Receptor-type tyrosine-protein phosphatases, and Axon target recognition: H9IV60_BOMMO, H9IV61_BOMMO, H9IXH8_BOMMO, H9J745_BOMMO, H9JR88_BOMMO
Mixed, incl. Activation of adenylate cyclase activity, and Negative regulation of fibroblast growth factor receptor signaling pathway: H9IUZ8_BOMMO, H9IUZ9_BOMMO, H9J651_BOMMO, Lgr, H9JS49_BOMMO
Mixed, incl. NUC153 domain, and RNA acetylation: H9IZT1_BOMMO, H9J7R0_BOMMO, H9J8S6_BOMMO, H9JI59_BOMMO, H9JP20_BOMMO
Immunoglobulin domain, and Protein tyrosine phosphatase, catalytic domain: H9IS41_BOMMO, H9J4S3_BOMMO, H9J4S4_BOMMO, H9JBP0_BOMMO, H9JK88_BOMMO
Mixed, incl. Formation of animal organ boundary, and Galactose binding lectin domain: H9IUF8_BOMMO, H9IUN2_BOMMO, H9IUN3_BOMMO, H9IUN4_BOMMO, H9IV16_BOMMO, H9IXJ6_BOMMO, H9IXT5_BOMMO, H9J0T5_BOMMO, H9J199_BOMMO, H9J1A0_BOMMO, H9J7W4_BOMMO, H9J7W5_BOMMO, H9J7W9_BOMMO, H9J872_BOMMO, H9J873_BOMMO, H9JA03_BOMMO, H9JAI7_BOMMO, H9JJB0_BOMMO, H9JM63_BOMMO, H9JMZ8_BOMMO, H9JQW9_BOMMO, H9JQX5_BOMMO, H9JRT8_BOMMO, H9JRT9_BOMMO, H9JT05_BOMMO, H9JT06_BOMMO, H9JT73_BOMMO, H9JXT6_BOMMO
Formation of animal organ boundary, and Branchiomotor neuron axon guidance: H9IUF8_BOMMO, H9IXT5_BOMMO, H9J199_BOMMO, H9J1A0_BOMMO, H9JA03_BOMMO, H9JAI7_BOMMO, H9JJB0_BOMMO, H9JM63_BOMMO, H9JMZ8_BOMMO, H9JQW9_BOMMO, H9JQX5_BOMMO, H9JRT8_BOMMO, H9JRT9_BOMMO, H9JT06_BOMMO, H9JT73_BOMMO
Mixed, incl. Caspase activation via extrinsic apoptotic signalling pathway, and Regulation of locomotion involved in locomotory behavior: H9J199_BOMMO, H9J1A0_BOMMO, H9JM63_BOMMO, H9JQW9_BOMMO, H9JQX5_BOMMO
Roundabout signaling pathway, and Branchiomotor neuron axon guidance: H9IUF8_BOMMO, H9IXT5_BOMMO, H9JA03_BOMMO, H9JAI7_BOMMO, H9JJB0_BOMMO, H9JRT8_BOMMO, H9JRT9_BOMMO
Mixed, incl. Galactose binding lectin domain, and Regulation of homotypic cell-cell adhesion: H9IUN2_BOMMO, H9IUN3_BOMMO, H9IUN4_BOMMO, H9IV16_BOMMO, H9IXJ6_BOMMO, H9J0T5_BOMMO, H9J7W4_BOMMO, H9J7W5_BOMMO, H9J7W9_BOMMO, H9J872_BOMMO, H9JT05_BOMMO, H9JXT6_BOMMO
Mixed, incl. Regulation of homotypic cell-cell adhesion, and GPCR-Autoproteolysis INducing (GAIN) domain: H9IUN2_BOMMO, H9IUN3_BOMMO, H9IUN4_BOMMO, H9IV16_BOMMO, H9IXJ6_BOMMO, H9J872_BOMMO
Mixed, incl. Peptidyl-tyrosine dephosphorylation, and SAM domain (Sterile alpha motif): Drp, H9J5Z5_BOMMO, H9J6R7_BOMMO, H9J6W3_BOMMO, H9JD20_BOMMO, H9JL80_BOMMO, H9JLL1_BOMMO, H9JLL2_BOMMO, H9JLL3_BOMMO, H9JM42_BOMMO, H9JMV2_BOMMO, H9JN51_BOMMO
Mixed, incl. Phosphatidylinositol 3-kinase binding, and SAM domain (Sterile alpha motif): H9J5Z5_BOMMO, H9J6R7_BOMMO, H9JD20_BOMMO, H9JLL1_BOMMO, H9JLL2_BOMMO, H9JLL3_BOMMO, H9JN51_BOMMO
Mixed, incl. Axon extension involved in axon guidance, and Dual specificity phosphatase, catalytic domain: Drp, H9J6W3_BOMMO, H9JL80_BOMMO, H9JM42_BOMMO, H9JMV2_BOMMO
Mixed, incl. Iron-sulpphur binding domain in DNA-(apurinic or apyrimidinic site) lyase (subfamily of ENDO3), and Neurotrophin receptor activity: H9J587_BOMMO, H9JBG1_BOMMO, H9JHA0_BOMMO, H9JIY8_BOMMO, H9JM77_BOMMO, H9JVC9_BOMMO
Mixed, incl. Toll - interleukin 1 - resistance, and G beta:gamma signalling through PI3Kgamma: H9ISF1_BOMMO, H9ISY8_BOMMO, H9ITK2_BOMMO, H9IU39_BOMMO, H9IYV9_BOMMO, H9J111_BOMMO, H9J2D9_BOMMO, H9J7E5_BOMMO, H9J7N2_BOMMO, H9J7X1_BOMMO, H9JBX5_BOMMO, H9JH43_BOMMO, H9JI43_BOMMO, H9JKB4_BOMMO, H9JLA3_BOMMO, H9JM40_BOMMO, H9JND1_BOMMO, H9JP07_BOMMO, H9JRH7_BOMMO, H9JRN3_BOMMO, H9JUH1_BOMMO, H9JUM9_BOMMO, H9JWY7_BOMMO, H9JXV2_BOMMO, H9JXV5_BOMMO, Samui
Mixed, incl. G beta:gamma signalling through PI3Kgamma, and Plasma-membrane choline transporter: H9ISF1_BOMMO, H9IU39_BOMMO, H9IYV9_BOMMO, H9J111_BOMMO, H9J2D9_BOMMO, H9J7E5_BOMMO, H9J7X1_BOMMO, H9JBX5_BOMMO, H9JI43_BOMMO, H9JKB4_BOMMO, H9JM40_BOMMO, H9JP07_BOMMO, H9JRH7_BOMMO, H9JRN3_BOMMO, H9JUM9_BOMMO, H9JWY7_BOMMO
Mostly uncharacterized, incl. Plasma-membrane choline transporter, and Larval central nervous system remodeling: H9ISF1_BOMMO, H9IU39_BOMMO, H9IYV9_BOMMO, H9J111_BOMMO, H9J7E5_BOMMO, H9JBX5_BOMMO, H9JI43_BOMMO, H9JKB4_BOMMO, H9JM40_BOMMO, H9JP07_BOMMO, H9JRN3_BOMMO
Mixed, incl. Nucleoside H+ symporter, and 7S RNA binding: H9ISF1_BOMMO, H9IU39_BOMMO, H9IYV9_BOMMO, H9JM40_BOMMO, H9JP07_BOMMO
Toll - interleukin 1 - resistance, and Ion channel regulatory protein UNC-93: H9ISY8_BOMMO, H9ITK2_BOMMO, H9J7N2_BOMMO, H9JH43_BOMMO, H9JLA3_BOMMO, H9JND1_BOMMO, H9JUH1_BOMMO, H9JXV2_BOMMO, H9JXV5_BOMMO, Samui
